Glutamine biosynthesis in Pseudopedobacter saltans DSM 12145

Genome GCF_000190735.1 (Bacteroidota); 5 of 6 orthologous groups present.

- GdhA, Glutamate dehydrogenase (COG0334; EC 1.4.1.2;EC 1.4.1.4): PEDSA_RS09145 (WP_013632873.1, 476 aa), PEDSA_RS10415 (WP_013633124.1, 362 aa), PEDSA_RS10780 (WP_013633197.1, 446 aa)
  L-glutamate + NAD(+) + H2O = 2-oxoglutarate + NH4(+) + NADH + H(+); L-glutamate + NADP(+) + H2O = 2-oxoglutarate + NH4(+) + NADPH + H(+)
- GltB1, Glutamate synthase domain 1 (COG0067; EC 1.4.1.13): PEDSA_RS00940 (WP_013631276.1, 1510 aa)
  2 L-glutamate + NADP(+) = L-glutamine + 2-oxoglutarate + NADPH + H(+)
- GltB2, Glutamate synthase domain 2 (COG0069; EC 1.4.1.13): PEDSA_RS00940 (WP_013631276.1, 1510 aa), PEDSA_RS08705 (WP_013632788.1, 549 aa)
  2 L-glutamate + NADP(+) = L-glutamine + 2-oxoglutarate + NADPH + H(+)
- GltB3, Glutamate synthase domain 3 (COG0070; EC 1.4.1.13): PEDSA_RS00940 (WP_013631276.1, 1510 aa)
  2 L-glutamate + NADP(+) = L-glutamine + 2-oxoglutarate + NADPH + H(+)
- GltD, NADPH-dependent glutamate synthase small chain (COG0493; EC 1.4.1.13): PEDSA_RS00945 (WP_013631277.1, 492 aa)
  2 L-glutamate + NADP(+) = L-glutamine + 2-oxoglutarate + NADPH + H(+)
Not found in this genome: GlnA (COG0174)
